Selenocysteinyl-tRNA(Sec) biosynthesis in Erwinia piriflorinigrans CFBP 5888

Class: Aminoacyl-tRNA biosynthesis. Proteins placed by automatic annotation (unreviewed entries).

Sub-pathway: L-seryl-tRNA(Sec) from L-serine and tRNA(Sec)
Step 1 of 1: serine--tRNA ligase (EC 6.1.1.11). Genes: serS (EPIR_1439, V5Z752)
  tRNA(Ser) + L-serine + ATP = L-seryl-tRNA(Ser) + AMP + diphosphate + H(+) [RHEA:12292]
  tRNA(Sec) + L-serine + ATP = L-seryl-tRNA(Sec) + AMP + diphosphate + H(+) [RHEA:42580]
